Organism: Salipiger aestuarii. Proteins placed by automatic annotation (unreviewed entries).

Sub-pathway: succinyl-CoA from propanoyl-CoA
Step 1 of 3: propionyl-CoA carboxylase (EC 6.4.1.3). Genes: ATI53_103228 (A0A327XZ96)
  propanoyl-CoA + hydrogencarbonate + ATP = (S)-methylmalonyl-CoA + ADP + phosphate + H(+) [RHEA:23720]

Pathway: propanoyl-CoA degradation (metabolic intermediate metabolism) in Salipiger aestuarii.
